# Tyr
Organism: Mus musculus (translated from human by orthology)
Evidence: text mining, prediction, high-throughput screens or automatic expansion of pathway diagrams; not curated as such by hand
Identifier: P11344
Protein name: Tyrosinase

Text-mined or predicted regulation:
Tbpl1 (TATA box-binding protein-like 1) induces transcription of Tyr [ExTRI; PMID 12663655, 7510966, 8995290]
Bhlha15 (Class A basic helix-loop-helix protein 15) induces transcription of Tyr [GEREDB; PMID 19938076]
Neurod1 (Neurogenic differentiation factor 1) induces transcription of Tyr [ExTRI; PMID 14632202]
Pax3 induces transcription of Tyr [ExTRI; PMID 11237412]
Pax6 (Paired box protein Pax-6) induces transcription of Tyr [ExTRI; PMID 17116288]
Pitx2 (Pituitary homeobox 2) induces transcription of Tyr [ExTRI; PMID 22259223]
Tfe3 (Transcription factor E3) induces transcription of Tyr [GEREDB; PMID 10707962]
Transcription factors without a cited paper, each regulates transcription of Tyr: Egr1, Foxa1 [PAZAR, DoRothEA confidence D]